Succinyl-CoA degradation in Cladophialophora bantiana CBS 173.52

Class: Ketone metabolism. Proteins placed by automatic annotation (unreviewed entries).

Sub-pathway: acetoacetyl-CoA from succinyl-CoA
Step 1 of 1: 3-oxoacid CoA-transferase (EC 2.8.3.5). Genes: Z519_10216 (A0A0D2FS11), Z519_04172 (A0A0D2GAH9), Z519_03839 (A0A0D2HWE4)
  a 3-oxo acid + succinyl-CoA = a 3-oxoacyl-CoA + succinate [RHEA:24564]
